Organism: Thermovibrio ammonificans HB-1. Proteins placed by automatic annotation (unreviewed entries).

Sub-pathway: dimethylallyl diphosphate from (2E)-4-hydroxy-3-methylbutenyl diphosphate
Step 1 of 1: 4-hydroxy-3-methylbut-2-enyl diphosphate reductase (EC 1.17.7.4). Genes: ispH (Theam_1692, E8T5S2)
  dimethylallyl diphosphate + 2 oxidized [2Fe-2S]-[ferredoxin] + H2O = (2E)-4-hydroxy-3-methylbut-2-enyl diphosphate + 2 reduced [2Fe-2S]-[ferredoxin] + 2 H(+) [RHEA:24825]
  isopentenyl diphosphate + 2 oxidized [2Fe-2S]-[ferredoxin] + H2O = (2E)-4-hydroxy-3-methylbut-2-enyl diphosphate + 2 reduced [2Fe-2S]-[ferredoxin] + 2 H(+) [RHEA:24488]

Pathway: dimethylallyl diphosphate biosynthesis (isoprenoid biosynthesis) in Thermovibrio ammonificans HB-1.
